# Autophagy - yeast - Laccaria bicolor
KEGG pathway lbc04138
Organism: Laccaria bicolor (Eukaryotes > Fungi > Basidiomycetes > Agaricomycetes)
The steps and any description are KEGG's general ones. This genome's genes are matched to them by orthology.
Class: Cellular Processes > Transport and catabolism

Autophagy is a non-selective and bulk intracellular degradation system of eukaryotic cells and is highly conserved from yeast to human. In this process, the double-membrane vesicle, known as autophagosome, is formed and sequesters organelles or portions of cytosol. The autophagosome is subsequently fused with the vacuole for breakdown by resident hydrolases, and the resulting metabolites are delivered for reuse. In yeast, nutrient withdrawal is the primary stimulus that induces autophagy. Autophagy plays a central role in normal development and cell homeostasis of yeast.

Interactions and regulation (reference wiring, genes placed by orthology)
- Key: -> activation, -| inhibition, => induced expression, =| repressed expression, --- binding, -+- dissociation, ..> indirect effect, -/- lost interaction, ... state change.
- LACBIDRAFT_190576 [KRAS] group (LACBIDRAFT_190576 [KRAS], LACBIDRAFT_254501 [KRAS], LACBIDRAFT_256615 [KRAS], LACBIDRAFT_291884 [KRAS]) -> LACBIDRAFT_189547 [PKA]/LACBIDRAFT_255253 [PKA]
- LACBIDRAFT_189547 [PKA]/LACBIDRAFT_255253 [PKA] -| LACBIDRAFT_231118 [ULK2]; LACBIDRAFT_330754 [ATG13] (phosphorylation, indirect effect)
- LACBIDRAFT_330754 [ATG13] -> LACBIDRAFT_231118 [ULK2]; LACBIDRAFT_297100 [ATG17]
- LACBIDRAFT_231118 [ULK2] -> LACBIDRAFT_306036 [ATG2] (phosphorylation)
- LACBIDRAFT_306036 [ATG2] -> LACBIDRAFT_254718 [WIPI1_2]
- LACBIDRAFT_232153 [MAPK7] -| LACBIDRAFT_189547 [PKA]/LACBIDRAFT_255253 [PKA] (phosphorylation)
- the complex of LACBIDRAFT_231118 [ULK2] + LACBIDRAFT_185674 [SNF1] + LACBIDRAFT_147958 [SAK1]/LACBIDRAFT_162730 [SAK1] -> LACBIDRAFT_185674 [SNF1] (phosphorylation)
- LACBIDRAFT_185674 [SNF1] -> LACBIDRAFT_231118 [ULK2] (indirect effect)
- LACBIDRAFT_229556 [ACTR2] group (LACBIDRAFT_229556 [ACTR2], LACBIDRAFT_244279 [ACTR2], LACBIDRAFT_399451 [ACTR2], LACBIDRAFT_294176 [ACTR3], LACBIDRAFT_189382 [ARPC5], LACBIDRAFT_399438 [ARPC4], LACBIDRAFT_399439 [ARPC3], LACBIDRAFT_399446 [ARPC1A_B], LACBIDRAFT_305498 [ARPC2]) -> LACBIDRAFT_327145 [ATG11]
- SPT-1 -| LACBIDRAFT_242724 [RAPTOR]
- LACBIDRAFT_242724 [RAPTOR] -| LACBIDRAFT_330754 [ATG13] (phosphorylation)
- the complex of LACBIDRAFT_294998 [EIF2AK4] + LACBIDRAFT_235498 [EIF2S1] + LACBIDRAFT_242724 [RAPTOR] -| LACBIDRAFT_294998 [EIF2AK4] (phosphorylation)
- LACBIDRAFT_294998 [EIF2AK4] -> LACBIDRAFT_235498 [EIF2S1] (phosphorylation)
- the complex of LACBIDRAFT_306164 [IGBP1] + LACBIDRAFT_242724 [RAPTOR] + LACBIDRAFT_385283 [PPP2C] -> LACBIDRAFT_306164 [IGBP1] (phosphorylation)
- LACBIDRAFT_306164 [IGBP1] -> LACBIDRAFT_385283 [PPP2C]
- LACBIDRAFT_385283 [PPP2C] -| LACBIDRAFT_231118 [ULK2] (dephosphorylation, indirect effect)
- LACBIDRAFT_245897 [TIPRL] -| LACBIDRAFT_306164 [IGBP1]
- LACBIDRAFT_246465 [IPMK]/LACBIDRAFT_315595 [IPMK] -| 1-Phosphatidyl-1D-myo-inositol 3-phosphate (indirect effect)
- 1-Phosphatidyl-1D-myo-inositol 3-phosphate -> LACBIDRAFT_254718 [WIPI1_2]
- LACBIDRAFT_249530 [PIK3C3] -> 1-Phosphatidyl-D-myo-inositol (phosphorylation)
- LACBIDRAFT_143319 [MTMR6_7_8] -> 1-Phosphatidyl-1D-myo-inositol 3-phosphate (dephosphorylation)
- LACBIDRAFT_305750 [IP6K] -| 1-Phosphatidyl-1D-myo-inositol 3-phosphate (indirect effect)
- LACBIDRAFT_311720 [ATG10L] -> LACBIDRAFT_255963 [ATG12]
- LACBIDRAFT_295743 [ATG5] --- LACBIDRAFT_255963 [ATG12]
- the complex of LACBIDRAFT_255963 [ATG12] + LACBIDRAFT_295743 [ATG5] -> LACBIDRAFT_332859 [ATG3]
- LACBIDRAFT_307494 [ATG4] -| Phosphatidylethanolamine

Genes
- LACBIDRAFT_190576: hypothetical protein [K07827]
- LACBIDRAFT_254501: hypothetical protein [K07827]
- LACBIDRAFT_256615: hypothetical protein [K07827]
- LACBIDRAFT_291884: hypothetical protein [K07827]
- LACBIDRAFT_189547: hypothetical protein [K04345; EC 2.7.11.11]
- LACBIDRAFT_255253: hypothetical protein [K04345; EC 2.7.11.11]
- LACBIDRAFT_147958: hypothetical protein [K21157; EC 2.7.11.1]
- LACBIDRAFT_162730: hypothetical protein [K21157; EC 2.7.11.1]
- LACBIDRAFT_185674: snf 1 [K12761; EC 2.7.11.1]
- LACBIDRAFT_231118: hypothetical protein [K08269; EC 2.7.11.1]
- LACBIDRAFT_330754: hypothetical protein [K08331]
- LACBIDRAFT_297100: hypothetical protein [K08329]
- LACBIDRAFT_306036: hypothetical protein [K17906]
- LACBIDRAFT_254718: hypothetical protein [K17908]
- LACBIDRAFT_313679: hypothetical protein [K21141]
- LACBIDRAFT_327145: hypothetical protein [K08330]
- LACBIDRAFT_229556: actin-related protein Arp2 [K17260]
- LACBIDRAFT_244279: actin-related protein Arp2 [K17260]
- LACBIDRAFT_399451: actin-related protein Arp2p [K17260]
- LACBIDRAFT_294176: actin-related protein Arp3 [K18584]
- LACBIDRAFT_399446: actin-related protein ARPC3 [K05757]
- LACBIDRAFT_305498: actin-related protein ARPC2 [K05758]
- LACBIDRAFT_399439: actin-related protein ARPC3 [K05756]
- LACBIDRAFT_399438: actin-related protein ARPC3 [K05755]
- LACBIDRAFT_189382: actin-related protein ARPC5 [K05754]
- LACBIDRAFT_232153: hypothetical protein [K04464; EC 2.7.11.24]
- SPT-1 (LACBIDRAFT_184356): serine palmitoyltransferase [K00654; EC 2.3.1.50]
- LACBIDRAFT_242724: hypothetical protein [K07204]
- LACBIDRAFT_306164: hypothetical protein [K17606]
- LACBIDRAFT_385283: serine/threonine specific protein phosphatase Sit4 [K04382; EC 3.1.3.16]
- LACBIDRAFT_245897: hypothetical protein [K17607]
- LACBIDRAFT_311677: hypothetical protein [K12767; EC 2.7.11.36]
- LACBIDRAFT_294998: hypothetical protein [K16196; EC 2.7.11.1]
- LACBIDRAFT_235498: hypothetical protein [K03237]
- LACBIDRAFT_242941: hypothetical protein [K06655; EC 2.7.11.22]
- LACBIDRAFT_249530: hypothetical protein [K00914; EC 2.7.1.137]
- LACBIDRAFT_246465: hypothetical protein [K00915; EC 2.7.1.140, 2.7.1.151]
- LACBIDRAFT_315595: hypothetical protein [K00915; EC 2.7.1.140, 2.7.1.151]
- LACBIDRAFT_305750: hypothetical protein [K07756; EC 2.7.4.21]
- LACBIDRAFT_143319: hypothetical protein [K18083; EC 3.1.3.64, 3.1.3.95]
- LACBIDRAFT_255963: hypothetical protein [K08336]
- LACBIDRAFT_311720: hypothetical protein [K17888]
- LACBIDRAFT_295743: hypothetical protein [K08339]
- LACBIDRAFT_332859: hypothetical protein [K08343]
- LACBIDRAFT_307494: hypothetical protein [K08342; EC 3.4.22.-]
- LACBIDRAFT_243177: syntaxin [K08502]
- LACBIDRAFT_175009: vesicle transport v-snare protein vti1 [K08493]
- LACBIDRAFT_177565: vesicle transport v-snare protein vti1 [K08493]
- LACBIDRAFT_175425: SNARE protein YKT6 [K08516]
- LACBIDRAFT_399620: vesicular-fusion protein SEC18 [K06027; EC 3.6.4.6]
- LACBIDRAFT_181307: vesicular-fusion protein SEC17 [K15296]
- LACBIDRAFT_241531: hypothetical protein [K07897; EC 3.6.5.2]
- LACBIDRAFT_300861: hypothetical protein [K07897; EC 3.6.5.2]
- LACBIDRAFT_245305: hypothetical protein [K20195]
- LACBIDRAFT_251110: hypothetical protein [K20179]
- LACBIDRAFT_190662: vacuolar assembling/sorting protein VPS16 [K20180]
- LACBIDRAFT_228107: hypothetical protein [K20181]
- LACBIDRAFT_297720: hypothetical protein [K20177]
- LACBIDRAFT_307082: hypothetical protein [K20177]
- LACBIDRAFT_246733: vacuolar protein sorting-associated protein [K20178]
- LACBIDRAFT_235177: hypothetical protein [K20183]
- LACBIDRAFT_311221: vacuolar assembling protein VPS41 [K20184]
- LACBIDRAFT_250343: hypothetical protein [K01381; EC 3.4.23.25]
- PR_A8 (LACBIDRAFT_292906): aspartic peptidase A1 [K01381; EC 3.4.23.25]
- LACBIDRAFT_316878: hypothetical protein [K01381; EC 3.4.23.25]
- LACBIDRAFT_291381: hypothetical protein [K01336; EC 3.4.21.48, 3.4.21.-]
- LACBIDRAFT_299797: hypothetical protein [K01336; EC 3.4.21.48, 3.4.21.-]
- LACBIDRAFT_143750: hypothetical protein [K17900; EC 3.1.1.3]
- LACBIDRAFT_145392: hypothetical protein [K17900; EC 3.1.1.3]
